# Base excision repair - Xanthomonas oryzae pv. oryzicola BLS256
KEGG pathway xor03410
Organism: Xanthomonas oryzae pv. oryzicola BLS256 (Prokaryotes > Bacteria > other Gammaproteobacteria > Xanthomonas)
Derived from the reference map by orthology, which does not show that the pathway is active here.
Class: Genetic Information Processing > Replication and repair

Base excision repair (BER) is the predominant DNA damage repair pathway for the processing of small base lesions, derived from oxidation and alkylation damages. BER is normally defined as DNA repair initiated by lesion-specific DNA glycosylases and completed by either of the two sub-pathways: short-patch BER where only one nucleotide is replaced and long-patch BER where 2-13 nucleotides are replaced. Each sub-pathway of BER relies on the formation of protein complexes that assemble at the site of the DNA lesion and facilitate repair in a coordinated fashion. This process of complex formation appears to provide an increase in specificity and efficiency to the BER pathway, thereby facilitating the maintenance of genome integrity by preventing the accumulation of highly toxic repair intermediates.

[Genes]
- nth (XOC_1809): endonuclease III [K10773; EC 3.2.2.-, 4.2.99.18]
- ung (XOC_0604): uracil-DNA glycosylase [K03648; EC 3.2.2.27]
- mutY (XOC_1901): A-G-specific adenine glycosylase [K03575; EC 3.2.2.31]
- mutM (XOC_0070): formamidopyrimidine-DNA glycosylase [K10563; EC 3.2.2.23, 4.2.99.18]
- XOC_0662: endonuclease [K05522; EC 3.2.2.-, 4.2.99.18]
- mpg (XOC_1298): DNA-3-methyladenine glycosylase [K01247; EC 3.2.2.21]
- XOC_1624: DNA methylation and regulatory protein [K13529; EC 3.2.2.21]
- XOC_1491: DNA-3-methyladenine glycosylase I [K01246; EC 3.2.2.20]
- XOC_3981: uracil DNA glycosylase superfamily protein [K21929; EC 3.2.2.27]
- xth (XOC_0371): exodeoxyribonuclease III [K01142; EC 3.1.11.2]
- xth (XOC_0518): exodeoxyribonuclease III [K01142; EC 3.1.11.2]
- polA (XOC_0405): DNA polymerase I [K02335; EC 2.7.7.7]
- recJ (XOC_2256): single-stranded-DNA-specific exonuclease RecJ [K07462; EC 3.1.-.-]
- XOC_1849: DNA ligase [K01972; EC 6.5.1.2]
